Lipid IV(A) biosynthesis in Roseovarius albus

Class: Glycolipid biosynthesis. Proteins placed by automatic annotation (unreviewed entries).

Sub-pathway: lipid IV(A) from (3R)-3-hydroxytetradecanoyl-[acyl-carrier-protein] and UDP-N-acetyl-alpha-D-glucosamine
Step 1 of 6: acyl-[acyl-carrier-protein]--UDP-N-acetylglucosamine O-acyltransferase (EC 2.3.1.129). Genes: lpxA (ROA7450_01665, A0A1X6YYN3)
  a (3R)-hydroxyacyl-[ACP] + UDP-N-acetyl-alpha-D-glucosamine = a UDP-3-O-[(3R)-3-hydroxyacyl]-N-acetyl-alpha-D-glucosamine + holo-[ACP] [RHEA:67812]
Step 2 of 6: UDP-3-O-acyl-N-acetylglucosamine deacetylase (EC 3.5.1.108). Genes: lpxC (ROA7450_00085, A0A1X6Y5H8)
  a UDP-3-O-[(3R)-3-hydroxyacyl]-N-acetyl-alpha-D-glucosamine + H2O = a UDP-3-O-[(3R)-3-hydroxyacyl]-alpha-D-glucosamine + acetate [RHEA:67816]
Step 6 of 6: tetraacyldisaccharide 4'-kinase (EC 2.7.1.130). Genes: lpxK (ROA7450_01906, A0A1X6Z3X4)
  a lipid A disaccharide + ATP = a lipid IVA + ADP + H(+) [RHEA:67840]
